S-adenosyl-L-methionine biosynthesis in Daejeonella rubra

Class: Amino-acid biosynthesis. Proteins placed by automatic annotation (unreviewed entries).

Sub-pathway: S-adenosyl-L-methionine from L-methionine
Step 1 of 1: methionine adenosyltransferase (EC 2.5.1.6). Genes: metK (SAMN05421813_12510, A0A1G9WGB6)
  L-methionine + ATP + H2O = S-adenosyl-L-methionine + phosphate + diphosphate [RHEA:21080]
